Organism: Bacillus timonensis. Proteins placed by automatic annotation (unreviewed entries).

Member: 6-carboxytetrahydropterin synthase (EC 4.1.2.50). Genes: queD (E1I69_23050, A0A4S3PJ58), E1I69_18230 (A0A4S3PN16)
  7,8-dihydroneopterin 3'-triphosphate + H2O = 6-carboxy-5,6,7,8-tetrahydropterin + triphosphate + acetaldehyde + 2 H(+) [RHEA:27966]
Member: 7-carboxy-7-deazaguanine synthase (EC 4.3.99.3). Genes: queE (E1I69_23045, A0A4S3PJN2)
  6-carboxy-5,6,7,8-tetrahydropterin + H(+) = 7-carboxy-7-carbaguanine + NH4(+) [RHEA:27974]
Member: 7-cyano-7-deazaguanine synthase (EC 6.3.4.20). Genes: queC (E1I69_18050, A0A4S3PML0)
  7-carboxy-7-carbaguanine + NH4(+) + 2 ATP = 7-cyano-7-carbaguanine + 2 AMP + 2 diphosphate + 2 H(+) [RHEA:27982]

Pathway: 7-cyano-7-deazaguanine biosynthesis (purine metabolism) in Bacillus timonensis.
